Valine, leucine and isoleucine biosynthesis in Psychrobacter glaciei
Subsystem of Psychrobacter_glaciei_S2_bc02_testmultiplegenomes (TheMEMOLab/SalmonMicrobialGenomeAtlas_SMGA), a genome-scale metabolic model of Psychrobacter glaciei. It holds 11 reactions and 9 genes.
The model file names no subsystems; reactions are grouped by the subsystem or pathway that their identifiers have in BiGG, VMH, KEGG or MetaCyc, so a group may be only a fragment of its pathway.

reaction | equation | compartment | EC | gene rule | PMID
R_rxn00735: 2R 3S 3 methylmalate NAD plus oxidoreductase | CO2 + NADH + 2-Oxobutanoate <-> NAD+ + D-erythro-3-Methylmalate | cytosol | 1.1.1.85 | Psychrobacter_glaciei_S2_bc02__testmultiplegenomes.RAST.CDS.978 | -
R_rxn00904: L Valine pyruvate aminotransferase | Pyruvate + L-Valine <-> L-Alanine + 3-Methyl-2-oxobutanoate | cytosol | 2.6.1.66 | Psychrobacter_glaciei_S2_bc02__testmultiplegenomes.RAST.CDS.1915 | -
R_rxn00902: acetyl CoA 3 methyl 2 oxobutanoate C acetyltransferase thioester hydrolysing carboxymethyl forming | H2O + Acetyl-CoA + 3-Methyl-2-oxobutanoate -> H+ + CoA + 3-Carboxy-3-hydroxy-4-methylpentanoate | cytosol | 2.3.3.13, 4.1.3.12 | Psychrobacter_glaciei_S2_bc02__testmultiplegenomes.RAST.CDS.114 | -
R_rxn02789: 2 Isopropylmalate hydro lyase | 3-Carboxy-3-hydroxy-4-methylpentanoate <-> H2O + 2-Isopropylmaleate | cytosol | 4.2.1.33 | Psychrobacter_glaciei_S2_bc02__testmultiplegenomes.RAST.CDS.981 or (Psychrobacter_glaciei_S2_bc02__testmultiplegenomes.RAST.CDS.983 and Psychrobacter_glaciei_S2_bc02__testmultiplegenomes.RAST.CDS.981) or Psychrobacter_glaciei_S2_bc02__testmultiplegenomes.RAST.CDS.983 | -
R_rxn02811: 3 Isopropylmalate hydro lyase | 3-Carboxy-2-hydroxy-4-methylpentanoate <-> H2O + 2-Isopropylmaleate | cytosol | 4.2.1.33 | Psychrobacter_glaciei_S2_bc02__testmultiplegenomes.RAST.CDS.981 or (Psychrobacter_glaciei_S2_bc02__testmultiplegenomes.RAST.CDS.981 and Psychrobacter_glaciei_S2_bc02__testmultiplegenomes.RAST.CDS.983) or Psychrobacter_glaciei_S2_bc02__testmultiplegenomes.RAST.CDS.983 | -
R_rxn03062: 3 Isopropylmalate NAD plus oxidoreductase | NAD+ + 3-Carboxy-2-hydroxy-4-methylpentanoate <-> H+ + NADH + 3-Carboxy-4-methyl-2-oxopentanoate | cytosol | 1.1.1.85 | Psychrobacter_glaciei_S2_bc02__testmultiplegenomes.RAST.CDS.978 | -
R_rxn01208: R01652 | H+ + 3-Carboxy-4-methyl-2-oxopentanoate -> CO2 + 4-Methyl-2-oxopentanoate | cytosol | - | unknown gene | -
R_rxn03068: 2 3 Dihydroxy 3 methylbutanoate NADP plus oxidoreductase isomerizing | NADP+ + (R)-2,3-Dihydroxy-3-methylbutanoate <-> H+ + NADPH + 2-Oxo-3-hydroxyisovalerate | cytosol | 1.1.1.86 | Psychrobacter_glaciei_S2_bc02__testmultiplegenomes.RAST.CDS.2758 | -
R_rxn03435: 2 3 Dihydroxy 3 methylpentanoate NADP plus oxidoreductase isomerizing | NADP+ + (R)-2,3-Dihydroxy-3-methylpentanoate <-> H+ + NADPH + (R)-3-Hydroxy-3-methyl-2-oxopentanoate | cytosol | 1.1.1.86 | Psychrobacter_glaciei_S2_bc02__testmultiplegenomes.RAST.CDS.2758 | -
R_rxn03437: 2 3 Dihydroxy 3 methylpentanoate hydro lyase | (R)-2,3-Dihydroxy-3-methylpentanoate -> H2O + (S)-3-Methyl-2-oxopentanoate | cytosol | 4.2.1.9 | Psychrobacter_glaciei_S2_bc02__testmultiplegenomes.RAST.CDS.737 | -
R_rxn08043: pyruvate 2 oxobutanoate acetaldehydetransferase decarboxylating | H+ + Pyruvate + 2-Oxobutanoate -> CO2 + (S)-2-Aceto-2-hydroxybutanoate | cytosol | 2.2.1.6 | Psychrobacter_glaciei_S2_bc02__testmultiplegenomes.RAST.CDS.2756 or Psychrobacter_glaciei_S2_bc02__testmultiplegenomes.RAST.CDS.2757 | -